Organism: Micromonas commoda
Source: MapMan bin assignment (PLAZA 5.0)

Genes assigned to this bin (1):
- MCO11G530

MapMan bin: RNA biosynthesis > transcriptional regulation > C2C2 transcription factor superfamily > transcription factor (YABBY)
Identifier: 15.5.1.4
Parent bin: RNA biosynthesis > transcriptional regulation > C2C2 transcription factor superfamily
